Thiamine diphosphate biosynthesis in Callithrix jacchus

Class: Cofactor biosynthesis. Proteins placed by automatic annotation (unreviewed entries).

Sub-pathway: thiamine diphosphate from thiamine
Step 1 of 1. Genes: ENSCJAG00000009941.5 (A0A8I3W662)
  thiamine + UTP = thiamine diphosphate + UMP + H(+) [RHEA:79423]
